Arginine biosynthesis - Anaerobacillus isosaccharinicus
KEGG pathway aia00220
Organism: Anaerobacillus isosaccharinicus (Prokaryotes > Bacteria > Bacilli > Anaerobacillus)
Derived from the reference map by orthology, which does not show that the pathway is active here.
Class: Metabolism > Amino acid metabolism

Ornithine biosynthesis, glutamate => ornithine (module M00028, complete in this genome):
(1) L-Glutamate => N-Acetyl-L-glutamate. Acetyl-CoA + L-Glutamate <=> CoA + N-Acetyl-L-glutamate (R00259, EC 2.3.1.1). Catalysed by amino-acid N-acetyltransferase: AWH56_006375; glutamate N-acetyltransferase / amino-acid N-acetyltransferase: argJ (AWH56_015485).
(2) N-Acetyl-L-glutamate => N-Acetyl-L-glutamate 5-phosphate. ATP + N-Acetyl-L-glutamate <=> ADP + N-Acetyl-L-glutamate 5-phosphate (R02649, EC 2.7.2.8). Catalysed by acetylglutamate kinase: argB (AWH56_015490).
(3) N-Acetyl-L-glutamate 5-phosphate => N-Acetyl-L-glutamate 5-semialdehyde. N-Acetyl-L-glutamate 5-semialdehyde + Orthophosphate + NADP+ <=> N-Acetyl-L-glutamate 5-phosphate + NADPH + H+ (R03443, EC 1.2.1.38). Catalysed by N-acetyl-gamma-glutamyl-phosphate reductase: argC (AWH56_015480).
(4) N-Acetyl-L-glutamate 5-semialdehyde => N-Acetylornithine. N-Acetylornithine + 2-Oxoglutarate <=> N-Acetyl-L-glutamate 5-semialdehyde + L-Glutamate (R02283, EC 2.6.1.11). Catalysed by acetylornithine/N-succinyldiaminopimelate aminotransferase: AWH56_015495.
(5) N-Acetylornithine => L-Ornithine. N-Acetylornithine + H2O <=> Acetate + L-Ornithine (R00669, EC 3.5.1.16). Catalysed by acetylornithine deacetylase: AWH56_019850. Alternatively: N-Acetylornithine + L-Glutamate <=> L-Ornithine + N-Acetyl-L-glutamate (R02282, EC 2.3.1.35). Catalysed by glutamate N-acetyltransferase / amino-acid N-acetyltransferase: argJ.

Arginine biosynthesis, ornithine => arginine (module M00844, complete in this genome):
(1) Carbamoyl phosphate + L-Ornithine => L-Citrulline. Carbamoyl phosphate + L-Ornithine <=> Orthophosphate + L-Citrulline (R01398, EC 2.1.3.3). Catalysed by ornithine carbamoyltransferase: argF (AWH56_015510).
(2) L-Citrulline + L-Aspartate => N-(L-Arginino)succinate. ATP + L-Citrulline + L-Aspartate <=> AMP + Diphosphate + N-(L-Arginino)succinate (R01954, EC 6.3.4.5). Catalysed by argininosuccinate synthase: AWH56_014160.
(3) N-(L-Arginino)succinate => L-Arginine + Fumarate. N-(L-Arginino)succinate <=> Fumarate + L-Arginine (R01086, EC 4.3.2.1). Catalysed by argininosuccinate lyase: argH (AWH56_014165).

Ornithine-ammonia cycle (module M00978, partly present):
(1) Ammonia => L-Glutamine. ATP + L-Glutamate + Ammonia <=> ADP + Orthophosphate + L-Glutamine (R00253, EC 6.3.1.2). Catalysed by glutamine synthetase: glnA (AWH56_017795).
(2) L-Glutamine => Carbamoyl phosphate. 2 ATP + L-Glutamine + HCO3- + H2O <=> 2 ADP + Orthophosphate + L-Glutamate + Carbamoyl phosphate (R00575, EC 6.3.5.5). Catalysed by carbamoyl-phosphate synthase large subunit: AWH56_015505, carB (AWH56_016940), AWH56_019660; carbamoyl-phosphate synthase small subunit: AWH56_015500, carA (AWH56_016935).
(3) Carbamoyl phosphate => L-Citrulline. Reaction R01398 (argF), as in step 1 of module M00844.
(4) L-Citrulline => N-(L-Arginino)succinate. Reaction R01954 (AWH56_014160), as in step 2 of module M00844.
(5) N-(L-Arginino)succinate => L-Arginine. Reaction R01086 (argH), as in step 3 of module M00844.
(6) L-Arginine => CO2 + Ammonia. Reaction R13308. No gene is listed for this step.

Further reactions:
* N-Acetyl-L-citrulline => L-Citrulline. N-Acetyl-L-citrulline + H2O <=> Acetate + L-Citrulline (R09107, EC 3.5.1.16). Catalysed by acetylornithine deacetylase: AWH56_019850.
* L-Arginine => L-Ornithine + Urea. L-Arginine + H2O <=> L-Ornithine + Urea (R00551, EC 3.5.3.1). Catalysed by arginase: rocF (AWH56_009350).
* L-Glutamate <=> Ammonia. L-Glutamate + NAD+ + H2O <=> 2-Oxoglutarate + Ammonia + NADH + H+ (R00243, EC 1.4.1.2). Catalysed by glutamate dehydrogenase: AWH56_025065.
* L-Glutamate <=> Ammonia. L-Glutamate + NADP+ + H2O <=> 2-Oxoglutarate + Ammonia + NADPH + H+ (R00248, EC 1.4.1.4). Catalysed by glutamate dehydrogenase (NADP+): gdhA (AWH56_023555).
* L-Glutamine => Ammonia. L-Glutamine + H2O <=> L-Glutamate + Ammonia (R00256, EC 3.5.1.2, 6.3.5.5). Catalysed by glutaminase: glsA (AWH56_016550); carbamoyl-phosphate synthase large subunit: AWH56_015505, carB, AWH56_019660; carbamoyl-phosphate synthase small subunit: AWH56_015500, carA; phosphoribosylformylglycinamidine synthase subunit PurQ / glutaminase: purQ (AWH56_009835).
* 2-Oxoglutarate => L-Glutamate. L-Aspartate + 2-Oxoglutarate <=> Oxaloacetate + L-Glutamate (R00355, EC 2.6.1.1). Catalysed by aspartate aminotransferase: AWH56_024680.

Compounds on the reference map, across all species:
CO2; Ammonia; L-Glutamate; 2-Oxoglutarate; L-Aspartate; L-Arginine; L-Glutamine; L-Ornithine; Urea; Fumarate; Carbamoyl phosphate; L-Citrulline; N-Acetylornithine; N-Acetyl-L-glutamate; Urea-1-carboxylate; N-Acetyl-L-glutamate 5-semialdehyde; N-(L-Arginino)succinate; N-Acetyl-L-glutamate 5-phosphate; N-Acetyl-L-citrulline; LysW-L-glutamate; LysW-L-glutamyl 5-phosphate; LysW-L-glutamate 5-semialdehyde; LysW-L-ornithine

Modules complete in this genome:
* Ornithine biosynthesis, glutamate => ornithine (M00028)
* Arginine biosynthesis, ornithine => arginine (M00844)

Related pathways:
* Citrate cycle (TCA cycle); Pyrimidine metabolism; Alanine, aspartate and glutamate metabolism; Arginine and proline metabolism; D-Amino acid metabolism; Nitrogen metabolism
